A KEGG organism pathway
Organism: Acinetobacter bereziniae (Prokaryotes > Bacteria > other Gammaproteobacteria > Acinetobacter)
Genes are placed on KEGG's reference pathway by orthology. The organism may not use every step.

Reactions:
- L-Aspartate => 4-Phospho-L-aspartate. ATP + L-Aspartate <=> ADP + 4-Phospho-L-aspartate (R00480, EC 2.7.2.4). Catalysed by aspartate kinase: BSR55_08575.
- Sulfate => Adenylyl sulfate. ATP + Sulfate <=> Diphosphate + Adenylyl sulfate (R00529, EC 2.7.7.4). Catalysed by sulfate adenylyltransferase subunit 1: cysN (BSR55_04320); sulfate adenylyltransferase subunit 2: BSR55_04315.
- Pyruvate + L-Aspartate 4-semialdehyde => (2S,4S)-4-Hydroxy-2,3,4,5-tetrahydrodipicolinate. L-Aspartate 4-semialdehyde + Pyruvate <=> (2S,4S)-4-Hydroxy-2,3,4,5-tetrahydrodipicolinate + H2O (R10147, EC 4.3.3.7). Catalysed by 4-hydroxy-tetrahydrodipicolinate synthase: BSR55_07880, BSR55_10815, BSR55_20785.
- (2S,4S)-4-Hydroxy-2,3,4,5-tetrahydrodipicolinate => 2,3,4,5-Tetrahydrodipicolinate. 2,3,4,5-Tetrahydrodipicolinate + NAD+ + H2O <=> (2S,4S)-4-Hydroxy-2,3,4,5-tetrahydrodipicolinate + NADH + H+ (R04198, EC 1.17.1.8). Catalysed by 4-hydroxy-tetrahydrodipicolinate reductase: BSR55_07595, BSR55_20920.
- (2S,4S)-4-Hydroxy-2,3,4,5-tetrahydrodipicolinate => 2,3,4,5-Tetrahydrodipicolinate. 2,3,4,5-Tetrahydrodipicolinate + NADP+ + H2O <=> (2S,4S)-4-Hydroxy-2,3,4,5-tetrahydrodipicolinate + NADPH + H+ (R04199, EC 1.17.1.8). Catalysed by 4-hydroxy-tetrahydrodipicolinate reductase: BSR55_07595, BSR55_20920.
- (S)-4-Hydroxymandelate => 4-Hydroxyphenylglyoxylate. (S)-4-Hydroxymandelate + Oxygen <=> 4-Hydroxyphenylglyoxylate + Hydrogen peroxide (R06633, EC 1.1.3.46). Catalysed by 4-hydroxymandelate oxidase: BSR55_17750.

Other genes on the map:
- BSR55_18800: aspartate-semialdehyde dehydrogenase [K00133; EC 1.2.1.11]

Compounds on the reference map, across all species:
S-Adenosyl-L-methionine; Pyruvate; L-Aspartate; Sulfate; L-Arginine; L-Serine; L-Tyrosine; L-Threonine; Adenylyl sulfate; L-Aspartate 4-semialdehyde; Isonocardicin A; 3-(4-Hydroxyphenyl)pyruvate; Nocardicin E; Nocardicin A; 4-Phospho-L-aspartate; (S)-4-Hydroxymandelate; 4-Hydroxyphenylglyoxylate; 2,3,4,5-Tetrahydrodipicolinate; N-Acetyl-L-2-amino-6-oxopimelate; L-4-Hydroxyphenylglycine; SQ 26180; Nocardicin C; Isonocardicin C; Nocardicin G; (2S,4S)-4-Hydroxy-2,3,4,5-tetrahydrodipicolinate; C20911; C20912; C20913; C20914; C20915; C20916; Tabtoxin; Tabtoxinine-beta-lactam; Isotabtoxin; Tabtoxinine-delta-lactam; N1-Acetyl-tabtoxinine-beta-lactam; Sulfazecin; MM 42842; 3alpha-Hydroxy-3-aminoacylmonobactamic acid

Name of this pathway: Monobactam biosynthesis - Acinetobacter bereziniae
KEGG pathway aber00261
Class: Metabolism > Biosynthesis of other secondary metabolites

Monobactams are beta-lactam antibiotics containing a monocyclic beta-lactam nucleus, which is structurally different from penicillin and cephalosporin core structures with another fused ring. This diagram shows biosynthesis of nocardicin A, a naturally occurring monobactam, via the pentapeptide formed by condensation of L-4-hydroxyphenylglycine (L-pHPG), L-arginine and L-serine. Other naturally occurring monobactams are also shown but the biosynthetic pathway is not yet fully characterized. Sulfazecin and other 3-aminomonobactamic acid derivatives are derived from serine or threonine, and tabtoxinine-beta-lactam is a phytotoxin. Aztreonam, a synthetic monobactam originally isolated as SQ 26,180 from Chromobacterium violaceum, is the first clinically used monobactam.

Related pathways:
- Alanine, aspartate and glutamate metabolism; Glycine, serine and threonine metabolism; Lysine biosynthesis; Phenylalanine, tyrosine and tryptophan biosynthesis
